# Protein modification > glycosylation > O-linked glycosylation > serine/threonine O-linked glycosylation > O-fucosyltransferase (OFT1)

Organism: Solanum tuberosum
Source: MapMan bin assignment (PLAZA 5.0)

Genes assigned to this bin (1):
- PGSC0003DMG401021153

Identifier: 18.1.2.2.3
Parent bin: Protein modification > glycosylation > O-linked glycosylation > serine/threonine O-linked glycosylation
